Organism: Anacardium occidentale
Source: CashewCyc enzyme list, placed on PMN pathways by enzyme name (computationally predicted pathway/genome database)

Reactions in order:
1. H+ + H2O + cytidine => uridine + ammonium (EC 3.5.4.5)
   enzyme: cytidine deaminase, encoded by Anaoc.1142s0001, Anaoc.0019s0561, Anaoc.0013s0738
2. uridine + H2O => D-ribofuranose + uracil (EC 3.2.2.3)
   enzyme: uridine nucleosidase, encoded by Anaoc.0001s0744, Anaoc.0718s0009
3. 5-phospho-α-D-ribose 1-diphosphate + uracil => diphosphate + UMP (EC 2.4.2.9)
   enzyme: uracil phosphoribosyltransferase, encoded by Anaoc.0020s0851, Anaoc.0811s0001, Anaoc.0014s0828, Anaoc.0006s0406, Anaoc.0001s2699, Anaoc.0006s0477, Anaoc.0999s0002, Anaoc.0001s0311, Anaoc.0948s0004, Anaoc.0735s0006
4. uridine + ATP => H+ + UMP + ADP (EC 2.7.1.48)
   enzyme: uridine kinase, encoded by Anaoc.0014s1202, Anaoc.0020s0851, Anaoc.0811s0001, Anaoc.0014s0828, Anaoc.0706s0002, Anaoc.0003s0542, Anaoc.0002s0670, Anaoc.0003s1999, Anaoc.0004s0898, Anaoc.0002s0669, Anaoc.0006s0406, Anaoc.0001s2699, Anaoc.0006s0477, Anaoc.1062s0004, Anaoc.1062s0005, Anaoc.0999s0002, Anaoc.0015s0682, Anaoc.0735s0006
   follows step 1
5. cytidine + ATP => CMP + ADP + H+ (EC 2.7.1.48, 2.7.1.213)
   no enzyme is linked to this step in the database
6. ATP + UMP => ADP + UDP (EC 2.7.4.22, 2.7.4.14)
   enzyme: UMP kinase, encoded by Anaoc.0041s0005, Anaoc.0017s0779, Anaoc.0002s2300, Anaoc.0174s0001, Anaoc.0006s2027, Anaoc.0001s0689, Anaoc.0016s1547, Anaoc.0010s1555, Anaoc.0010s0295
7. ATP + UDP => ADP + UTP (EC 2.7.4.6)
   no enzyme is linked to this step in the database
8. ATP + UTP + L-glutamine + H2O => 2 H+ + ADP + phosphate + CTP + L-glutamate (EC 6.3.4.2)
   enzyme: CTP synthetase, encoded by Anaoc.0007s0086, Anaoc.0642s0016, Anaoc.0011s1464, Anaoc.0006s1512, Anaoc.0018s0032
9. ATP + CMP <=> ADP + CDP (EC 2.7.4.14, 2.7.4.25)
   enzyme: CMP kinase, encoded by Anaoc.0002s2300, Anaoc.0174s0001, Anaoc.0006s2027, Anaoc.0010s1555, Anaoc.0010s0295
10. ATP + CDP => ADP + CTP (EC 2.7.4.6)
   no enzyme is linked to this step in the database

Genes (39): Anaoc.1142s0001, Anaoc.0019s0561, Anaoc.0013s0738, Anaoc.0001s0744, Anaoc.0718s0009, Anaoc.0020s0851, Anaoc.0811s0001, Anaoc.0014s0828, Anaoc.0006s0406, Anaoc.0001s2699, Anaoc.0006s0477, Anaoc.0999s0002, Anaoc.0001s0311, Anaoc.0948s0004, Anaoc.0735s0006, Anaoc.0014s1202, Anaoc.0706s0002, Anaoc.0003s0542, Anaoc.0002s0670, Anaoc.0003s1999, Anaoc.0004s0898, Anaoc.0002s0669, Anaoc.1062s0004, Anaoc.1062s0005, Anaoc.0015s0682, Anaoc.0041s0005, Anaoc.0017s0779, Anaoc.0002s2300, Anaoc.0174s0001, Anaoc.0006s2027, Anaoc.0001s0689, Anaoc.0016s1547, Anaoc.0010s1555, Anaoc.0010s0295, Anaoc.0007s0086, Anaoc.0642s0016, Anaoc.0011s1464, Anaoc.0006s1512, Anaoc.0018s0032

The pathway described above is: superpathway of pyrimidine ribonucleosides salvage

Identifier: PWY-7196
Pathway class: Pyrimidine Nucleotide Salvage
Sub-pathways: CMP phosphorylation; UTP and CTP de novo biosynthesis; pyrimidine nucleobases salvage I; pyrimidine ribonucleosides salvage I; pyrimidine ribonucleosides salvage II
Linked pathways: cytidine -> transport
Evidence in the reference record: computational

Summary (from the reference record of this pathway):
General Background The essential ribonucleoside triphosphates (UTP and CTP) can be synthesized either de novo (see superpathway of pyrimidine ribonucleotides de novo biosynthesis) or by utilizing free pyrimidine bases (uracil and cytosine) or their nucleosides (uridine and cytidine) by importing them from the environment. Both free bases and nucleosides can be imported into the cell by specialized transporters [PMID 8982282, 22616996, 22857534]. On the other hand, nucleotides (which are phosphorylated) can not be imported due to their negative charge, and thus can not be salvaged from the environment. Salvage is very important for many types of organisms and cells. Studies with the plant Arabidopsis thaliana showed that uracil salvage is necessary for early development [PMID 19563437] and that uridine salvage plays a crucial role in photoassimilate allocation and partioning [PMID 21828290]. The inability to salvage uracil caused a light-dependent dramatic pale-green to albino phenotype, dwarfism and the inability to produce viable progeny in loss-of-function mutants [PMID 19563437]. In mammals it is generally accepted that only the liver and kidney maintain de novo pyrimidine and purine synthesis, and supply other tissues and organs, including the brain, with pyrimidine nucleosides (mainly uridine) and purine nucleosides and bases for nucleotide synthesis [PMID 11782482, 15772079, 16769123]. Any of the pyrimidine bases and pyrimidine nucleosides can in theory serve as a total source of pyrimidine for ribonucleoside triphosphates biosynthesis (and subsequently for deoxyribonucleoside triphosphates synthesis). It is well documented that yeast prefer to salvage nucleobases, while animals prefer the salvage of nucleosides. About This Pathway This superpathway combines multiple routes in which some organisms (including bacteria, yeast and plants) can salvage the pyrimidine ribonucleosides cytidine and uridine and convert them to the ribonucleotide UMP, which can serve as a precursor for the synthesis of all other pyrimidine nucleotides. Since most of the salvage enzymes have higher activity with uridine, most of the available cytidine is coverted to uridine by cytidine deaminase, EC 3.5.4.5, cytidine deaminase. Uridine is then converted to UMP in one of two routes. In the first route, this transformation is achieved in a single step by the enzyme uridine kinase (EC 2.7.1.48). In most organisms this enzyme is also active with cytidine, and thus can form CMP as well (although this has not been shown yet for the plant enzymes). In the second route, uridine is first hydrolyzed to the nucleobase uracil by uridine nucleosidase (EC 3.2.2.3), and the nucleobase is phosphoribosylated to UMP by the enzyme uracil phosphoribosyltransferase (EC 2.4.2.9). Mammals have not been included in this superpathway, since they do not have the enzyme uridine nucleosidase and thus can not convert uridine to uracil. They do utilize a nucleoside kinase-based pathway (see pyrimidine nucleobases salvage I).
